beta-Alanine metabolism - Marinobacterium rhizophilum
KEGG pathway mrz00410
Organism: Marinobacterium rhizophilum (Prokaryotes > Bacteria > other Gammaproteobacteria > Marinobacterium)
Projected from a reference pathway through KEGG orthologs, so not all of it need apply to this organism.
Only part of this genome's gene assignments is listed here.
Class: Metabolism > Metabolism of other amino acids

Reactions:
* Propenoyl-CoA <=> 3-Hydroxypropionyl-CoA. 3-Hydroxypropionyl-CoA <=> Propenoyl-CoA + H2O (R03045, EC 4.2.1.17). Catalysed by enoyl-CoA hydratase: KDW95_00910, KDW95_19685; 3-hydroxyacyl-CoA dehydrogenase / enoyl-CoA hydratase / 3-hydroxybutyryl-CoA epimerase / enoyl-CoA isomerase: fadB (KDW95_03210), fadB (KDW95_12355).
* 3-Oxopropanoate => Acetyl-CoA. 3-Oxopropanoate + CoA + NAD+ <=> Acetyl-CoA + CO2 + NADH + H+ (R00705, EC 1.2.1.18, 1.2.1.27). Catalysed by malonate-semialdehyde dehydrogenase (acetylating) / methylmalonate-semialdehyde dehydrogenase: KDW95_05700.
* 3-Oxopropanoate => Acetyl-CoA. 3-Oxopropanoate + CoA + NADP+ <=> Acetyl-CoA + CO2 + NADPH + H+ (R00706, EC 1.2.1.18). Catalysed by malonate-semialdehyde dehydrogenase (acetylating) / methylmalonate-semialdehyde dehydrogenase: KDW95_05700.
* 3-Oxopropanoate <=> beta-Alanine. L-Alanine + 3-Oxopropanoate <=> Pyruvate + beta-Alanine (R00907, EC 2.6.1.18). Catalysed by beta-alanine--pyruvate transaminase: KDW95_12530.
* beta-Alanine <=> 3-Oxopropanoate. beta-Alanine + 2-Oxoglutarate <=> 3-Oxopropanoate + L-Glutamate (R00908, EC 2.6.1.19). Catalysed by 4-aminobutyrate aminotransferase / (S)-3-amino-2-methylpropionate transaminase / 5-aminovalerate transaminase: gabT (KDW95_08240).
* beta-Alanine => Pantothenate. ATP + (R)-Pantoate + beta-Alanine <=> AMP + Diphosphate + Pantothenate (R02473, EC 6.3.2.1). Catalysed by pantoate--beta-alanine ligase: panC (KDW95_16660).
* L-Aspartate => beta-Alanine. L-Aspartate <=> beta-Alanine + CO2 (R00489, EC 4.1.1.15). Catalysed by glutamate decarboxylase: panP (KDW95_03880).
* 5,6-Dihydrouracil <=> 3-Ureidopropionate. 5,6-Dihydrouracil + H2O <=> 3-Ureidopropionate (R02269, EC 3.5.2.2). Catalysed by dihydropyrimidinase: hydA (KDW95_12680), hydA (KDW95_21205).
* 3-Aminopropanal => beta-Alanine. 3-Aminopropanal + NAD+ + H2O <=> beta-Alanine + NADH + H+ (R00904, EC 1.2.1.3). Catalysed by aldehyde dehydrogenase (NAD+): KDW95_04655, KDW95_15460, KDW95_20940.
* 4-Aminobutyraldehyde => 4-Aminobutanoate. 4-Aminobutyraldehyde + NAD+ + H2O <=> 4-Aminobutanoate + NADH + H+ (R02549, EC 1.2.1.19, 1.2.1.3). Catalysed by aldehyde dehydrogenase (NAD+): KDW95_04655, KDW95_15460, KDW95_20940; aminobutyraldehyde dehydrogenase: KDW95_05530.
